Protein homeostasis > ubiquitin-proteasome system > ubiquitin-fold protein conjugation > MUB conjugation
Ceratophyllum demersum, MapMan bin assignment (PLAZA 5.0)

Identifier: 19.2.2.5
Parent bin: Protein homeostasis > ubiquitin-proteasome system > ubiquitin-fold protein conjugation
Child terms with annotated genes: Protein homeostasis > ubiquitin-proteasome system > ubiquitin-fold protein conjugation > MUB conjugation > ubiquitin-fold protein (MUB) (4); Protein homeostasis > ubiquitin-proteasome system > ubiquitin-fold protein conjugation > MUB conjugation > conjugation E2 protein (12)

Protein homeostasis > ubiquitin-proteasome system > ubiquitin-fold protein conjugation > MUB conjugation > ubiquitin-fold protein (MUB) (4):
- CDE05G1558
- CDE05G1842
- CDE07G2033
- CDE04G2431

Protein homeostasis > ubiquitin-proteasome system > ubiquitin-fold protein conjugation > MUB conjugation > conjugation E2 protein (12):
- CDE02G2421
- CDE02G3405
- CDE02G4701
- CDE04G0132
- CDE06G0837
- CDE06G1624
- CDE07G0093
- CDE08G1147
- CDE09G0172
- CDE09G1320
- CDE10G0004
- CDE10G0080
